Gut microbiome atlas model msp_0056: Synthesis and degradation of ketone bodies
Organism: unclassified Lachnoclostridium (metagenomic species pangenome msp_0056)
3 reactions.
The model file names no subsystems; reactions are grouped by the subsystem or pathway that their identifiers have in BiGG, VMH, KEGG or MetaCyc, so a group may be only a fragment of its pathway.

- HMG-CoA ⇌ Acetyl-CoA + Acetoacetate in the cytosol. (S)-3-Hydroxy-3-methylglutaryl-CoA acetoacetate-lyase (EC 4.1.3.4), no gene assigned.
- Succinyl-CoA + Acetoacetate ⇌ Succinate + Acetoacetyl-CoA in the cytosol. Succinyl-CoA:3-oxo-acid CoA-transferase (EC 2.8.3.5), no gene assigned.
- NAD + (R)-3-Hydroxybutanoate ⇌ NADH + H+ + Acetoacetate in the cytosol. (R)-3-Hydroxybutanoate:NAD+ oxidoreductase (EC 1.1.1.30), no gene assigned.